Organism: Alloprevotella tannerae ATCC 51259
Category: Metabolite Pathway / Metabolic
Propagated by homology from SMP0000845

Description
D-allose can be used as source of carbon for E.coli. D-allose is imported into E.coli by D-allose ABC transporter without phosphorylation. Allose-6-phosphate isomerase and allulose-6-phosphate 3-epimerase catalyze the remaining reactions resulting in D-allulose 6 phosphate and Beta-D-fructofuranose 6-phosphate respectively. Once Beta D fructofuranose 6-phosphate is synthesized, it can be used in the glycolysis and pyruvatedehydrogenase pathway.

Compounds and other labels in the diagram
Adenosine diphosphate; Adenosine triphosphate; aldehydo-D-allose 6-phosphate; D-allopyranose; D-allulose 6-phosphate; Hydrogen Ion; Phosphate; Protein; Water; β-D-fructofuranose 6-phosphate

Pathway: D-Allulose Degradation (SMP0344154, PW349893)